Organism: Tetrapisispora phaffii CBS 4417. Proteins placed by automatic annotation (unreviewed entries).

Member: deoxyhypusine monooxygenase (EC 1.14.99.29). Genes: TPHA0F03590 (TPHA_0F03590, G8BUQ3)
  [eIF5A protein]-deoxyhypusine + AH2 + O2 = [eIF5A protein]-hypusine + A + H2O [RHEA:14101]

Pathway: eIF5A hypusination (protein modification) in Tetrapisispora phaffii CBS 4417.
